Organism: Isoptericola dokdonensis DS-3. Proteins placed by automatic annotation (unreviewed entries).

Sub-pathway: IMP from 5-formamido-1-(5-phospho-D-ribosyl)imidazole-4-carboxamide
Step 1 of 1: IMP cyclohydrolase (EC 3.5.4.10); phosphoribosylaminoimidazolecarboxamide formyltransferase (EC 2.1.2.3). Genes: purH (I598_1495, A0A161I6I2)
  IMP + H2O = 5-formamido-1-(5-phospho-D-ribosyl)imidazole-4-carboxamide [RHEA:18445]
  (6R)-10-formyltetrahydrofolate + 5-amino-1-(5-phospho-beta-D-ribosyl)imidazole-4-carboxamide = 5-formamido-1-(5-phospho-D-ribosyl)imidazole-4-carboxamide + (6S)-5,6,7,8-tetrahydrofolate [RHEA:22192]

Sub-pathway: N(1)-(5-phospho-D-ribosyl)glycinamide from 5-phospho-alpha-D-ribose 1-diphosphate
Step 1 of 2: amidophosphoribosyltransferase (EC 2.4.2.14). Genes: purF (I598_2020, A0A161HYM5)
  5-phospho-beta-D-ribosylamine + L-glutamate + diphosphate = 5-phospho-alpha-D-ribose 1-diphosphate + L-glutamine + H2O [RHEA:14905]
Step 2 of 2: phosphoribosylamine--glycine ligase (EC 6.3.4.13). Genes: purD (I598_2070, A0A161HQW8)
  5-phospho-beta-D-ribosylamine + glycine + ATP = N(1)-(5-phospho-beta-D-ribosyl)glycinamide + ADP + phosphate + H(+) [RHEA:17453]

Sub-pathway: N(2)-formyl-N(1)-(5-phospho-D-ribosyl)glycinamide from N(1)-(5-phospho-D-ribosyl)glycinamide (10-formyl THF route)
Step 1 of 1: phosphoribosylglycinamide formyltransferase 1 (EC 2.1.2.2). Genes: purN (I598_1503, A0A168F8Q5)
  N(1)-(5-phospho-beta-D-ribosyl)glycinamide + (6R)-10-formyltetrahydrofolate = N(2)-formyl-N(1)-(5-phospho-beta-D-ribosyl)glycinamide + (6S)-5,6,7,8-tetrahydrofolate + H(+) [RHEA:15053]

Sub-pathway: 5-amino-1-(5-phospho-D-ribosyl)imidazole from N(2)-formyl-N(1)-(5-phospho-D-ribosyl)glycinamide
Step 1 of 2: phosphoribosylformylglycinamidine synthase (EC 6.3.5.3). Genes: purS (I598_2065, A0A161I7M7), purL (I598_2034, A0A161IE39)
  N(2)-formyl-N(1)-(5-phospho-beta-D-ribosyl)glycinamide + L-glutamine + ATP + H2O = 2-formamido-N(1)-(5-O-phospho-beta-D-ribosyl)acetamidine + L-glutamate + ADP + phosphate + H(+) [RHEA:17129]
Step 1 of 2: phosphoribosylformylglycinamidine synthase (EC 6.3.5.3); glutaminase (EC 3.5.1.2). Genes: purQ (I598_2064, A0A161IE59)
  N(2)-formyl-N(1)-(5-phospho-beta-D-ribosyl)glycinamide + L-glutamine + ATP + H2O = 2-formamido-N(1)-(5-O-phospho-beta-D-ribosyl)acetamidine + L-glutamate + ADP + phosphate + H(+) [RHEA:17129]
  L-glutamine + H2O = L-glutamate + NH4(+) [RHEA:15889]
Step 2 of 2: phosphoribosylformylglycinamidine cyclo-ligase (EC 6.3.3.1). Genes: purM (I598_2019, A0A161HQT2)
  2-formamido-N(1)-(5-O-phospho-beta-D-ribosyl)acetamidine + ATP = 5-amino-1-(5-phospho-beta-D-ribosyl)imidazole + ADP + phosphate + H(+) [RHEA:23032]

Sub-pathway: 5-amino-1-(5-phospho-D-ribosyl)imidazole-4-carboxylate from 5-amino-1-(5-phospho-D-ribosyl)imidazole (N5-CAIR route)
Step 1 of 2: 5-(carboxyamino)imidazole ribonucleotide synthase (EC 6.3.4.18). Genes: purK (I598_3308, A0A161IGS7)
  5-amino-1-(5-phospho-beta-D-ribosyl)imidazole + hydrogencarbonate + ATP = 5-carboxyamino-1-(5-phospho-D-ribosyl)imidazole + ADP + phosphate + 2 H(+) [RHEA:19317]
Step 2 of 2: 5-(carboxyamino)imidazole ribonucleotide mutase (EC 5.4.99.18). Genes: purE (I598_3309, A0A161I9X1)
  5-carboxyamino-1-(5-phospho-D-ribosyl)imidazole + H(+) = 5-amino-1-(5-phospho-D-ribosyl)imidazole-4-carboxylate [RHEA:13193]

Sub-pathway: formate from 10-formyl-5,6,7,8-tetrahydrofolate
Step 1 of 1: formyltetrahydrofolate deformylase (EC 3.5.1.10). Genes: purU (I598_1476, A0A168F8D3)
  (6R)-10-formyltetrahydrofolate + H2O = (6S)-5,6,7,8-tetrahydrofolate + formate + H(+) [RHEA:19833]

Pathway: IMP biosynthesis via de novo pathway (purine metabolism) in Isoptericola dokdonensis DS-3.
